Glycine biosynthesis in Microbacterium oryzae

Class: Amino-acid biosynthesis. Proteins placed by automatic annotation (unreviewed entries).

Sub-pathway: glycine from L-serine
Step 1 of 1: glycine hydroxymethyltransferase (EC 2.1.2.1). Genes: glyA (D7D94_13275, A0A6I6DUA0)
  (6R)-5,10-methylene-5,6,7,8-tetrahydrofolate + glycine + H2O = (6S)-5,6,7,8-tetrahydrofolate + L-serine [RHEA:15481]
